# Focal adhesion - Onychostoma macrolepis
KEGG pathway omc04510
Organism: Onychostoma macrolepis (Eukaryotes > Animals > Fishes > Cypriniformes)
Genes are placed on KEGG's reference pathway by orthology. The organism may not use every step.
Class: Cellular Processes > Cellular community - eukaryotes

Cell-matrix adhesions play essential roles in important biological processes including cell motility, cell proliferation, cell differentiation, regulation of gene expression and cell survival. At the cell-extracellular matrix contact points, specialized structures are formed and termed focal adhesions, where bundles of actin filaments are anchored to transmembrane receptors of the integrin family through a multi-molecular complex of junctional plaque proteins. Some of the constituents of focal adhesions participate in the structural link between membrane receptors and the actin cytoskeleton, while others are signalling molecules, including different protein kinases and phosphatases, their substrates, and various adapter proteins. Integrin signaling is dependent upon the non-receptor tyrosine kinase activities of the FAK and src proteins as well as the adaptor protein functions of FAK, src and Shc to initiate downstream signaling events. These signalling events culminate in reorganization of the actin cytoskeleton; a prerequisite for changes in cell shape and motility, and gene expression. Similar morphological alterations and modulation of gene expression are initiated by the binding of growth factors to their respective receptors, emphasizing the considerable crosstalk between adhesion- and growth factor-mediated signalling.

## Interactions and regulation (reference wiring, genes placed by orthology)
- Key: -> activation, -| inhibition, => induced expression, =| repressed expression, --- binding, -+- dissociation, ..> indirect effect, -/- lost interaction, ... state change.
- vwf group (vwf, thbs1a, thbs1b, thbs4a, comp, thbs3b, thbs2b, thbs2a, thbs3a, thbs4b, lamc1, lamb1a, lamb1b, lama1, lama2, fn1a, col1a2, col1a1b, col1a1a, col2a1b, col2a1a, col4a6, col4a5, col4a4, col4a3, col4a2, col4a1, col6a2, col6a1, col6a4a, col9a3, col9a1a, col9a1c, col9a2, col9a1b, lama5, lama4, lamb2, lamb2l, lamb3, lamb4, lamc2, lamc3, chad, reln, vtna, vtnb, tnca, tnr, tnn, tncb, 131551936 [COL6A], 131551937 [COL6A], 131546567 [COL6A], si:ch211-241e1.3) -> the complex of itgb1a group (itgb1a, itgb3b, itgb3a, itgb4, itgb5, itgb6, itgb7, itgb8, 131551560 [ITGB1]) + itga2b group (itga2b, itga1, itga2.2, itga3b, itga3a, itga4, itga5, itga6a, itga6b, itga6l, itgav, itga7, itga8, itga9, itga10, itga11b, itga11a)
- flna/flnba/flnbb --- the complex of itgb1a group + itga2b group
- zyx --- actn1/actn4; actb1/actb2
- actn1/actn4 --- the complex of itgb1a group + itga2b group
- vaspa/vaspb --- the complex of itgb1a group + itga2b group; actb1/actb2
- emp2 --- itgb1a group
- itgb1a group --- cav1 group (cav1, cav4b, cav4a, cav2, cav3, 131543064 [CAV2]); prkcaa group (prkcaa, prkcab, prkcbb, prkcba, prkcg)
- itgb1a group -> src; ptk2aa/ptk2ab
- cav1 group -> fyna/fynb
- fyna/fynb -> shc1/shc2/shc3 (phosphorylation)
- shc1/shc2/shc3 -> grb2a/grb2b
- grb2a/grb2b -> sos1/sos2
- sos1/sos2 -> hrasa/hrasb
- hrasa/hrasb -> pik3cd group (pik3cd, pik3ca, pik3cb, pik3r3b, pik3r2, pik3r1, zgc:158659); raf1a/raf1b
- pik3cd group is linked to ilk, pdpk1b/pdpk1a, akt1 group (akt1, akt2l, akt3b, akt2, akt3a, 131527534 [AKT]) and vav3a group (vav3a, vav2, vav3b, 131536490 [VAV]) via Phosphatidylinositol-3,4,5-trisphosphate
- pdpk1b/pdpk1a phosphorylates akt1 group
- akt1 group -| gsk3ba/gsk3bb (phosphorylation)
- gsk3ba/gsk3bb -| ctnnb1/131525681 [CTNNB1] (phosphorylation)
- ctnnb1/131525681 [CTNNB1] => ccnd1 group (ccnd1, ccnd2a, ccnd2b, ccnd3)
- ilk --- pxna/pxnb
- ilk phosphorylates akt1 group
- pxna/pxnb --- the complex of itgb1a group + itga2b group; vclb/vcla; parvb group (parvb, parvg, parvaa, parvab)
- pxna/pxnb ..> actb1/actb2
- parvb group --- the complex of itgb1a group + itga2b group; ilk; actb1/actb2
- vclb/vcla --- actn1/actn4; tln1/tln2b/tln2a; actb1/actb2
- tln1/tln2b/tln2a --- the complex of itgb1a group + itga2b group
- vav3a group -> rac1a group (rac1a, rac1b, rac2, rac3b, rac3a, 131520971 [RAC1])
- rac1a group -> pak1 group (pak1, pak2b, pak2a, pak5, pak6b, 131540594 [PAK3], 131520730 [PAK4], 131522894 [PAK6])
- rac1a group ..> mapk8b group (mapk8b, mapk8a, mapk9, mapk10) (phosphorylation)
- rac1a group -> actb1/actb2 (indirect effect)
- pak1 group phosphorylates raf1a/raf1b and map2k1
- pak1 group -| mylk2 group (mylk2, mylkb, mylk3, mylk4b, mylka, mylk4a, mylk5, 131532831 [MYLK]) (phosphorylation)
- mylk2 group -> myl2a group (myl2a, myl2b, myl9a, myl9b, myl10, myl12.1, myl12.2, mylpfb, mylpfa) (phosphorylation)
- myl2a group -> actb1/actb2
- raf1a/raf1b phosphorylates map2k1
- raf1a/raf1b -| badb/bada (phosphorylation)
- map2k1 phosphorylates mapk1/mapk3
- map2k1 -| badb/bada (phosphorylation)
- mapk1/mapk3 phosphorylates elk1 and bcl2a/bcl2b
- elk1 => ccnd1 group; birc2/xiap
- mapk8b group phosphorylates jun/june
- jun/june => ccnd1 group
- prkcaa group -> ptk2aa/ptk2ab (phosphorylation)
- ptk2aa/ptk2ab -> pik3cd group; grb2a/grb2b
- ptk2aa/ptk2ab phosphorylates src, rasgrf1 and bcar1
- ptk2aa/ptk2ab -> shc1/shc2/shc3; pxna/pxnb (phosphorylation)
- ptk2aa/ptk2ab ..> capn8 group (capn8, capn2l, capn2a, 131531156 [CAPN2])
- rasgrf1 -> rhoac group (rhoac, rhoca, rhocb, rhoab, rhoaa, 131530114 [RHOA])
- rhoac group -> diaph1; rock1/rock2b/rock2a; pip5k1ca group (pip5k1ca, pip5k1ba, pip5k1aa, pip5k1ab, pip5k1bb, pip5k1cb)
- rock1/rock2b/rock2a phosphorylates myl2a group
- rock1/rock2b/rock2a -| ppp1cb group (ppp1cb, ppp1cc, ppp1cab, ppp1caa, zmp:0000001167, ppp1r12a, ppp1r12c, 131543468 [PPP1C], 131531555 [PPP1R12B], 131532068 [PPP1R12B]) (phosphorylation)
- ppp1cb group -| myl2a group (dephosphorylation)
- diaph1 ..> actb1/actb2
- pip5k1ca group is linked to vclb/vcla and actb1/actb2 via 1-Phosphatidyl-D-myo-inositol 4,5-bisphosphate
- src phosphorylates arhgap35b/arhgap35a/arhgap5
- arhgap35b/arhgap35a/arhgap5 -| rhoac group
- capn8 group -| tln1/tln2b/tln2a
- bcar1 -> crkl/crk
- crkl/crk -> dock1; rapgef1a/rapgef1b; pxna/pxnb
- rapgef1a/rapgef1b -> rap1ab/rap1aa/rap1b
- rap1ab/rap1aa/rap1b -> mapk8b group; braf
- braf phosphorylates map2k1
- dock1 -> rac1a group
- ptena/ptenb -| ptk2aa/ptk2ab (dephosphorylation)
- ptena/ptenb -| Phosphatidylinositol-3,4,5-trisphosphate (dephosphorylation)
- Phosphatidylinositol-3,4,5-trisphosphate -> ilk; pdpk1b/pdpk1a; akt1 group
- cdc42l2/cdc42/cdc42l -> pak1 group
- cdc42l2/cdc42/cdc42l -> actb1/actb2; rac1a group (indirect effect)
- egf group (egf, pdgfbb, pdgfab, pdgfaa, pdgfba, vegfab, vegfaa, pgfb, pgfa, vegfd, vegfc, pdgfd, pdgfc, igf1, hgfb, hgfa) -> egfra group (egfra, pdgfra, erbb2, igf1ra, igf1rb, pdgfrb, flt1, kdrl, flt4, kdr, met, 131533491 [EGFR])
- egfra group -> shc1/shc2/shc3; ptk2aa/ptk2ab; pik3cd group
- emp1a/131536573 [EMP1] --- egfra group

## Genes
- col1a2 (131525893): collagen alpha-2(I) chain [K06236]
- col1a1b (131551090): collagen, type I, alpha 1b isoform X1 [K06236]
- col1a1a (131536845): collagen, type I, alpha 1a isoform X1 [K06236]
- col2a1b (131549239): collagen, type II, alpha 1b isoform X1 [K19719]
- col2a1a (131545957): collagen, type II, alpha 1a isoform X1 [K19719]
- col4a6 (131543551): collagen alpha-6(IV) chain isoform X1 [K06237]
- col4a5 (131543552): collagen alpha-5(IV) chain [K06237]
- col4a4 (131520608): LOW QUALITY PROTEIN: collagen alpha-4(IV) chain [K06237]
- col4a3 (131520609): collagen alpha-5(IV) chain isoform X1 [K06237]
- col4a2 (131546662): collagen alpha-2(IV) chain isoform X1 [K06237]
- col4a1 (131546663): collagen alpha-1(IV) chain [K06237]
- col6a2 (131549563): collagen alpha-2(VI) chain isoform X1 [K06238]
- col6a1 (131549564): LOW QUALITY PROTEIN: collagen alpha-1(VI) chain [K06238]
- 131551936: collagen alpha-6(VI) chain-like [K06238]
- 131551937: collagen alpha-3(VI) chain-like [K06238]
- col6a4a (131521230): LOW QUALITY PROTEIN: collagen alpha-6(VI) chain [K06238]
- 131546567: collagen alpha-3(VI) chain-like isoform X1 [K06238]
- col9a3 (131532041): collagen alpha-3(IX) chain [K08131]
- col9a1a (131549662): collagen, type IX, alpha 1a [K08131]
- col9a1c (131525625): collagen type IX alpha [K08131]
- col9a2 (131525845): collagen alpha-2(IX) chain [K08131]
- col9a1b (131552054): collagen, type IX, alpha 1b [K08131]
- lama1 (131533680): laminin subunit alpha-1 [K05637]
- lama2 (131526766): laminin subunit alpha-2 isoform X1 [K05637]
- lama5 (131531796): laminin subunit alpha-5 isoform X1 [K06240]
- si:ch211-241e1.3 (131521946): laminin subunit alpha-3 [K06240]
- lama4 (131527493): laminin subunit alpha-4 [K06241]
- lamb1a (131533936): laminin subunit beta-1a [K05636]
- lamb1b (131538870): laminin subunit beta-1b isoform X1 [K05636]
- lamb2 (131531956): laminin subunit beta-2 isoform X1 [K06243]
- lamb2l (131531998): laminin subunit beta-2 isoform X1 [K06243]
- lamb3 (131531231): laminin subunit beta-3 [K06244]
- lamb4 (131533939): LOW QUALITY PROTEIN: laminin subunit beta-4 [K06245]
- lamc1 (131522931): LOW QUALITY PROTEIN: laminin subunit gamma-1 [K05635]
- lamc2 (131533243): laminin subunit gamma-2 [K06246]
- lamc3 (131541754): laminin subunit gamma-3 isoform X1 [K06247]
- chad (131550528): chondroadherin [K06248]
- reln (131524245): reelin isoform X1 [K06249; EC 3.4.21.-]
- thbs1a (131523347): thrombospondin-1 [K16857]
- thbs1b (131527248): thrombospondin-1 [K16857]
- thbs4a (131540492): thrombospondin-4a isoform X1 [K04659]
- comp (131549197): cartilage oligomeric matrix protein [K04659]
- thbs3b (131525542): thrombospondin-3b [K04659]
- thbs2b (131551393): thrombospondin-2 isoform X1 [K04659]
- thbs2a (131552636): thrombospondin-2 [K04659]
- thbs3a (131521246): thrombospondin-3a isoform X1 [K04659]
- thbs4b (131528683): thrombospondin-4-B [K04659]
- fn1a (131546899): fibronectin 1a isoform X1 [K05717]
- vtna (131520410): vitronectin a [K06251]
- vtnb (131528445): vitronectin b [K06251]
- tnca (131540707): tenascin isoform X1 [K06252]
- tnr (131521658): tenascin-R isoform X1 [K06252]
- tnn (131521675): tenascin-N isoform X1 [K06252]
- tncb (131540419): tenascin isoform X1 [K06252]
- vwf (131524941): von Willebrand factor isoform X1 [K03900]
- itga1 (131548439): integrin alpha-1 [K06480]
- itga2.2 (131548718): integrin alpha-2 [K06481]
- itga2b (131535970): integrin alpha-IIb [K06476]
- itga3b (131551352): LOW QUALITY PROTEIN: integrin alpha-3b [K06482]
- itga3a (131536063): integrin alpha-3 isoform X1 [K06482]
- itga4 (131547195): integrin alpha-4 [K06483]
- itga5 (131532331): integrin alpha-5 [K06484]
- itga6a (131547437): integrin alpha-6 isoform X1 [K06485]
- itga6b (131549155): integrin alpha-6b [K06485]
- itga6l (131553753): integrin alpha-6 isoform X1 [K06485]
- itga7 (131549189): integrin alpha-7 isoform X1 [K06583]
- itga8 (131521810): integrin alpha-8 isoform X1 [K06584]
- itga9 (131552007): integrin alpha-9 isoform X1 [K06585]
- itga10 (131521499): LOW QUALITY PROTEIN: integrin alpha-10 [K06586]
- itga11b (131534103): LOW QUALITY PROTEIN: integrin alpha-11 [K06587]
- itga11a (131544017): integrin alpha-11a isoform X1 [K06587]
- itgav (131546705): integrin alpha-V isoform X1 [K06487]
- itgb1a (131533096): integrin beta-1a [K05719]
- 131551560: integrin beta-1-like [K05719]
- itgb3b (131551400): integrin beta-3b [K06493]
- itgb3a (131536226): integrin beta-3a isoform X1 [K06493]
- itgb4 (131545944): integrin beta-4 isoform X1 [K06525]
- itgb5 (131546618): integrin beta-5 isoform X1 [K06588]
- itgb6 (131549156): integrin beta-6 [K06589]
- itgb7 (131542224): integrin beta-7 [K06590]
- itgb8 (131526429): integrin beta-8 [K06591]
- emp2 (131537482): epithelial membrane protein 2 [K26256]
- pdgfbb (131536183): uncharacterized protein pdgfbb [K04359]
- pdgfab (131538005): platelet-derived growth factor alpha polypeptide b isoform X1 [K04359]
- pdgfaa (131530560): platelet-derived growth factor alpha polypeptide a isoform X1 [K04359]
- pdgfba (131531329): platelet-derived growth factor beta polypeptide a [K17386]
- pdgfd (131520569): platelet-derived growth factor D isoform X1 [K05450]
- pdgfc (131553973): platelet-derived growth factor C isoform X1 [K05450]
- egf (131552902): pro-epidermal growth factor isoform X1 [K04357]
- igf1 (131539332): insulin-like growth factor I [K05459]
- vegfab (131538292): vascular endothelial growth factor Ab isoform X1 [K05448]
- vegfaa (131522141): vascular endothelial growth factor A-A isoform X1 [K05448]
- pgfb (131522970): placenta growth factor [K16859]
- pgfa (131526972): placenta growth factor [K16859]
- vegfd (131549034): vascular endothelial growth factor D isoform X1 [K05449]
- vegfc (131549071): vascular endothelial growth factor C isoform X1 [K05449]
- hgfb (131523876): hepatocyte growth factor isoform X1 [K05460]
- hgfa (131539107): hepatocyte growth factor a [K05460]
- pdgfra (131527390): platelet-derived growth factor receptor alpha [K04363; EC 2.7.10.1]
- pdgfrb (131553121): platelet-derived growth factor receptor beta isoform X1 [K05089; EC 2.7.10.1]
- igf1ra (131524230): insulin-like growth factor 1a receptor isoform X1 [K05087; EC 2.7.10.1]
- igf1rb (131543547): insulin-like growth factor 1b receptor isoform X1 [K05087; EC 2.7.10.1]
- kdr (131527360): vascular endothelial growth factor receptor 2 isoform X1 [K05098; EC 2.7.10.1]
- egfra (131523087): epidermal growth factor receptor isoform X1 [K04361; EC 2.7.10.1]
- 131533491: epidermal growth factor receptor-like [K04361; EC 2.7.10.1]
- flt1 (131532892): vascular endothelial growth factor receptor 1 isoform X1 [K05096; EC 2.7.10.1]
- kdrl (131553494): vascular endothelial growth factor receptor kdr-like [K05096; EC 2.7.10.1]
- flt4 (131553902): vascular endothelial growth factor receptor 3 isoform X1 [K05097; EC 2.7.10.1]
- met (131533942): hepatocyte growth factor receptor isoform X1 [K05099; EC 2.7.10.1]
- erbb2 (131550671): receptor tyrosine-protein kinase erbB-2 [K05083; EC 2.7.10.1]
- 131536573: epithelial membrane protein 1-like [K26255]
- emp1a (131546114): epithelial membrane protein 1 isoform X1 [K26255]
- src (131531598): proto-oncogene tyrosine-protein kinase Src isoform X1 [K05704; EC 2.7.10.2]
- arhgap35b (131540741): rho GTPase-activating protein 35 [K05732]
- arhgap35a (131520746): rho GTPase-activating protein 35 [K05732]
- arhgap5 (131522915): rho GTPase-activating protein 5 [K13709]
- rhoac (131531628): rho-related GTP-binding protein RhoA-C [K04513]
- rhoca (131542024): ras homolog family member Ca [K04513]
- rhocb (131545414): rho-related GTP-binding protein RhoA-D isoform X1 [K04513]
- rhoab (131545415): rho-related GTP-binding protein RhoA-B [K04513]
- rhoaa (131545538): rho-related GTP-binding protein RhoA-A [K04513]
- 131530114: rho-related GTP-binding protein RhoA-D-like [K04513]
- diaph1 (131552854): protein diaphanous homolog 1 isoform X1 [K05740]
- rock1 (131525651): rho-associated protein kinase 1 isoform X1 [K04514; EC 2.7.11.39]
- rock2b (131526545): rho-associated protein kinase 2b isoform X1 [K17388; EC 2.7.11.39]
- rock2a (131552115): rho-associated protein kinase 2 isoform X1 [K17388; EC 2.7.11.39]
- myl2a (131541642): myosin regulatory light chain 2a [K10351]
- myl2b (131545696): myosin, light chain 2b, regulatory, cardiac, slow [K10351]
- myl9a (131532385): myosin regulatory light polypeptide 9 [K12755]
- myl9b (131541959): myosin regulatory light polypeptide 9b [K12755]
- myl10 (131548413): myosin regulatory light chain 10 [K12756]
- myl12.1 (131544155): myosin, light chain 12, genome duplicate 1 [K12757]
- myl12.2 (131529784): myosin, light chain 12, genome duplicate 2 [K12757]
- mylpfb (131550706): myosin regulatory light chain 2, skeletal muscle [K12758]
- mylpfa (131536198): myosin regulatory light chain 2, skeletal muscle [K12758]
- ppp1cb (131523354): serine/threonine-protein phosphatase PP1-beta catalytic subunit [K06269; EC 3.1.3.16]
- ppp1cc (131541330): serine/threonine-protein phosphatase PP1-gamma catalytic subunit A [K06269; EC 3.1.3.16]
- 131543468: serine/threonine-protein phosphatase PP1-beta catalytic subunit [K06269; EC 3.1.3.16]
- ppp1cab (131551297): protein phosphatase 1, catalytic subunit, alpha isozyme b [K06269; EC 3.1.3.16]
- ppp1caa (131537308): protein phosphatase 1, catalytic subunit, alpha isozyme a [K06269; EC 3.1.3.16]
- zmp:0000001167 (131534253): protein phosphatase 1 regulatory subunit 12A isoform X1 [K06270]
- ppp1r12a (131538640): protein phosphatase 1 regulatory subunit 12A isoform X1 [K06270]
- 131531555: protein phosphatase 1 regulatory subunit 12B-like [K12329]
- 131532068: protein phosphatase 1 regulatory subunit 12B-like isoform X1 [K12329]
- ppp1r12c (131542963): protein phosphatase 1 regulatory subunit 12C [K17457]
- mylk2 (131532666): myosin light chain kinase 2, skeletal/cardiac muscle [K00907; EC 2.7.11.18]
- mylkb (131541945): myosin light chain kinase, smooth muscle [K00907; EC 2.7.11.18]
- mylk3 (131543617): myosin light chain kinase 3 [K00907; EC 2.7.11.18]
- mylk4b (131527022): myosin light chain kinase 2, skeletal/cardiac muscle isoform X1 [K00907; EC 2.7.11.18]
- mylka (131546722): myosin light chain kinase, smooth muscle [K00907; EC 2.7.11.18]
- mylk4a (131554214): myosin light chain kinase 2, skeletal/cardiac muscle isoform X1 [K00907; EC 2.7.11.18]
- 131532831: myosin light chain kinase, smooth muscle-like [K00907; EC 2.7.11.18]
- mylk5 (131537833): myosin light chain kinase, smooth muscle [K00907; EC 2.7.11.18]
- pip5k1ca (131530646): phosphatidylinositol 4-phosphate 5-kinase type-1 gamma isoform X1 [K00889; EC 2.7.1.68]
- pip5k1ba (131548671): phosphatidylinositol-4-phosphate 5-kinase, type I, beta a [K00889; EC 2.7.1.68]
- pip5k1aa (131526074): phosphatidylinositol-4-phosphate 5-kinase, type I, alpha, a [K00889; EC 2.7.1.68]
- pip5k1ab (131521782): LOW QUALITY PROTEIN: phosphatidylinositol 4-phosphate 5-kinase type-1 alpha [K00889; EC 2.7.1.68]
- pip5k1bb (131546110): phosphatidylinositol 4-phosphate 5-kinase type-1 beta [K00889; EC 2.7.1.68]
- pip5k1cb (131522054): phosphatidylinositol-4-phosphate 5-kinase, type I, gamma b isoform X1 [K00889; EC 2.7.1.68]
- actb1 (131549288): actin, cytoplasmic 1 [K05692]
- actb2 (131537017): actin, cytoplasmic 2 [K05692]
- rasgrf1 (131524536): ras-specific guanine nucleotide-releasing factor 1 isoform X1 [K04349]
- capn8 (131530830): calpain-8 [K03853; EC 3.4.22.53]
- capn2l (131531102): calpain 2, (m/II) large subunit, like [K03853; EC 3.4.22.53]
- 131531156: calpain-2 catalytic subunit-like [K03853; EC 3.4.22.53]
- capn2a (131551993): calpain 2, (m/II) large subunit a [K03853; EC 3.4.22.53]
- actn1 (131552022): alpha-actinin-1 isoform X1 [K05699]
- actn4 (131554103): alpha-actinin-4 isoform X1 [K05699]
- tln1 (131547739): talin-1 [K06271]
- tln2b (131534164): talin-2 isoform X1 [K06271]
- tln2a (131544065): talin-2a isoform X1 [K06271]
- flna (131531969): filamin-A [K04437]
- flnba (131549062): filamin-B isoform X1 [K27392]
- flnbb (131531970): filamin-C isoform X1 [K27392]
- pxna (131540909): paxillin a isoform X1 [K05760]
- pxnb (131545798): uncharacterized protein pxnb isoform X1 [K05760]
- ilk (131548819): integrin-linked protein kinase [K06272; EC 2.7.11.1]
- zyx (131521894): zyxin [K06273]
- vaspa (131548208): vasodilator stimulated phosphoprotein a [K06274]
- vaspb (131524348): vasodilator-stimulated phosphoprotein isoform X1 [K06274]
- vclb (131550872): vinculin b [K05700]
- vcla (131551778): vinculin a isoform X1 [K05700]
- parvb (131534840): beta-parvin isoform X1 [K06275]
- parvg (131534843): gamma-parvin isoform X1 [K06275]
- parvaa (131534933): parvin, alpha a [K06275]
- parvab (131545055): parvin, alpha b [K06275]
- pdpk1b (131532993): 3-phosphoinositide dependent protein kinase 1b isoform X1 [K06276; EC 2.7.11.1]
- pdpk1a (131536992): 3-phosphoinositide-dependent protein kinase 1a isoform X1 [K06276; EC 2.7.11.1]
- akt1 (131523076): RAC-alpha serine/threonine-protein kinase [K04456; EC 2.7.11.1]
- akt2l (131548207): v-akt murine thymoma viral oncogene homolog 2, like [K04456; EC 2.7.11.1]
- akt3b (131548459): RAC-gamma serine/threonine-protein kinase [K04456; EC 2.7.11.1]
- akt2 (131524297): RAC-beta serine/threonine-protein kinase [K04456; EC 2.7.11.1]
- 131527534: RAC-alpha serine/threonine-protein kinase-like isoform X1 [K04456; EC 2.7.11.1]
- akt3a (131552423): RAC-gamma serine/threonine-protein kinase isoform X1 [K04456; EC 2.7.11.1]
- gsk3ba (131547336): glycogen synthase kinase-3 beta isoform X1 [K03083; EC 2.7.11.26]
- gsk3bb (131547844): glycogen synthase kinase 3 beta, genome duplicate b [K03083; EC 2.7.11.26]
- 131525681: catenin beta-1-like [K02105]
- ctnnb1 (131521430): catenin beta-1 isoform X1 [K02105]
- prkcaa (131542168): protein kinase C, alpha, a isoform X1 [K02677; EC 2.7.11.13]
- prkcab (131535943): protein kinase C alpha type isoform X1 [K02677; EC 2.7.11.13]
- prkcbb (131536620): protein kinase C beta type isoform X1 [K19662; EC 2.7.11.13]
- prkcba (131539492): protein kinase C, beta a isoform X1 [K19662; EC 2.7.11.13]
- prkcg (131521212): protein kinase C alpha type isoform X1 [K19663; EC 2.7.11.13]
- ptk2aa (131525327): protein tyrosine kinase 2aa isoform X1 [K05725; EC 2.7.10.2]
- ptk2ab (131521265): focal adhesion kinase 1 isoform X1 [K05725; EC 2.7.10.2]
- zgc:158659 (131532182): phosphatidylinositol 4,5-bisphosphate 3-kinase catalytic subunit alpha isoform [K00922; EC 2.7.1.153]
- pik3cd (131532482): phosphatidylinositol 4,5-bisphosphate 3-kinase catalytic subunit delta isoform [K00922; EC 2.7.1.153]
- pik3ca (131549562): phosphatidylinositol 4,5-bisphosphate 3-kinase catalytic subunit alpha isoform [K00922; EC 2.7.1.153]
- pik3cb (131554420): phosphatidylinositol 4,5-bisphosphate 3-kinase catalytic subunit beta isoform isoform X1 [K00922; EC 2.7.1.153]
- pik3r3b (131541975): phosphoinositide-3-kinase, regulatory subunit 3b (gamma) isoform X1 [K02649]
- pik3r2 (131552189): phosphatidylinositol 3-kinase regulatory subunit beta [K02649]
- pik3r1 (131540458): phosphatidylinositol 3-kinase regulatory subunit alpha isoform X1 [K02649]
- ptena (131523186): phosphatase and tensin homolog A isoform X1 [K01110; EC 3.1.3.16, 3.1.3.48, 3.1.3.67]
- ptenb (131550661): phosphatidylinositol 3,4,5-trisphosphate 3-phosphatase and dual-specificity protein phosphatase PTEN isoform X1 [K01110; EC 3.1.3.16, 3.1.3.48, 3.1.3.67]
- vav3a (131533049): guanine nucleotide exchange factor VAV3 isoform X1 [K05730]
- 131536490: proto-oncogene vav-like isoform X1 [K05730]
- vav2 (131528302): guanine nucleotide exchange factor VAV2 isoform X1 [K05730]
- vav3b (131529433): guanine nucleotide exchange factor VAV3b isoform X1 [K05730]
- rac1a (131551015): ras-related C3 botulinum toxin substrate 1 [K04392]
- rac1b (131536680): ras-related C3 botulinum toxin substrate 1b [K04392]
- 131520971: ras-related C3 botulinum toxin substrate 1-like [K04392]
- rac2 (131536939): ras-related C3 botulinum toxin substrate 2 [K07860]
- rac3b (131551082): ras-related C3 botulinum toxin substrate 3b [K07861]
- rac3a (131537430): ras-related C3 botulinum toxin substrate 3a [K07861]
- pak1 (131524117): serine/threonine-protein kinase PAK 1 [K04409; EC 2.7.11.1]
- pak2b (131530842): serine/threonine-protein kinase PAK 2b isoform X1 [K04410; EC 2.7.11.1]
- pak2a (131553262): LOW QUALITY PROTEIN: serine/threonine-protein kinase PAK 2a [K04410; EC 2.7.11.1]
- 131540594: serine/threonine-protein kinase PAK 3-like isoform X1 [K05733; EC 2.7.11.1]
- 131520730: serine/threonine-protein kinase PAK 4-like isoform X1 [K05734; EC 2.7.11.1]
- pak5 (131526695): serine/threonine-protein kinase PAK 5 isoform X1 [K05736; EC 2.7.11.1]
- 131522894: serine/threonine-protein kinase PAK 6 [K05735; EC 2.7.11.1]
- pak6b (131527719): serine/threonine-protein kinase PAK 6b [K05735; EC 2.7.11.1]
- cdc42l2 (131531530): cell division cycle 42 like 2 [K04393]
- cdc42 (131549282): cell division control protein 42 homolog isoform X1 [K04393]
- cdc42l (131521510): cell division cycle 42, like [K04393]
- bcar1 (131524147): breast cancer anti-estrogen resistance protein 1 isoform X1 [K05726]
- crkl (131529150): crk-like protein [K04438]
- crk (131554391): adapter molecule crk [K04438]
- dock1 (131550812): dedicator of cytokinesis protein 1 isoform X1 [K13708]
- rapgef1a (131545683): rap guanine nucleotide exchange factor 1 isoform X1 [K06277]
- rapgef1b (131528880): rap guanine nucleotide exchange factor 1b isoform X1 [K06277]
- rap1ab (131549384): ras-related protein rap1ab [K04353]
- rap1aa (131545529): RAP1A, member of RAS oncogene family a [K04353]
- rap1b (131539666): ras-related protein Rap-1b isoform X1 [K07836]
- mapk8b (131550853): mitogen-activated protein kinase 8 isoform X1 [K04440; EC 2.7.11.24]
- mapk8a (131552218): mitogen-activated protein kinase 8 isoform X1 [K04440; EC 2.7.11.24]
- mapk9 (131528511): mitogen-activated protein kinase 9 isoform X1 [K04440; EC 2.7.11.24]
- mapk10 (131528658): mitogen-activated protein kinase 10 isoform X1 [K04440; EC 2.7.11.24]
- jun (131527636): transcription factor AP-1 [K04448]
- june (131540839): junE proto-oncogene, AP-1 transcription factor subunit [K04448]
- braf (131539604): LOW QUALITY PROTEIN: serine/threonine-protein kinase B-raf [K04365; EC 2.7.11.1]
- cav1 (131533944): caveolin-1 [K06278]
- cav4b (131531819): caveolin-2 [K12958]
- cav4a (131549800): caveolin-2 [K12958]
- cav2 (131533945): caveolin-2 [K12958]
- 131543064: caveolin-2-like [K12958]
- cav3 (131542601): caveolin-3 [K12959]
- fyna (131523357): tyrosine-protein kinase fyna [K05703; EC 2.7.10.2]
- fynb (131526727): tyrosine-protein kinase fynb isoform X1 [K05703; EC 2.7.10.2]
- shc1 (131522592): SHC-transforming protein 1 isoform X1 [K06279]
- shc2 (131530701): SHC-transforming protein 2 isoform X1 [K17447]
- shc3 (131528767): SHC-transforming protein 3 [K17448]
- grb2a (131542705): growth factor receptor-bound protein 2a [K04364]
- grb2b (131537364): growth factor receptor-bound protein 2b [K04364]
- sos1 (131548892): son of sevenless homolog 1 [K03099]
- sos2 (131552620): son of sevenless homolog 2 [K03099]
- hrasa (131534047): HRas proto-oncogene, GTPase a [K02833]
- hrasb (131543828): HRas proto-oncogene, GTPase b [K02833]
- raf1a (131531944): raf-1 proto-oncogene, serine/threonine kinase a isoform X1 [K04366; EC 2.7.11.1]
- raf1b (131549244): RAF proto-oncogene serine/threonine-protein kinase isoform X1 [K04366; EC 2.7.11.1]
- map2k1 (131524475): dual specificity mitogen-activated protein kinase kinase 1 [K04368; EC 2.7.12.2]
- mapk1 (131540661): mitogen-activated protein kinase 1 [K04371; EC 2.7.11.24]
- mapk3 (131536056): mitogen-activated protein kinase 3 [K04371; EC 2.7.11.24]
- elk1 (131546156): ETS domain-containing protein Elk-1 [K04375]
- ccnd1 (131544494): G1/S-specific cyclin-D1 isoform X1 [K04503]
- ccnd2a (131534119): G1/S-specific cyclin-D2a [K10151]
- ccnd2b (131539081): LOW QUALITY PROTEIN: G1/S-specific cyclin-D2b [K10151]
- ccnd3 (131529954): G1/S-specific cyclin-D3 [K10152]
- birc2 (131528262): baculoviral IAP repeat-containing protein 2 isoform X1 [K16060]
- xiap (131553879): E3 ubiquitin-protein ligase XIAP isoform X1 [K04725; EC 2.3.2.27]
- badb (131543359): BCL2 associated agonist of cell death b [K02158]
- bada (131528556): bcl2-associated agonist of cell death [K02158]
- bcl2a (131533091): apoptosis regulator Bcl-2a [K02161]
- bcl2b (131521209): apoptosis regulator Bcl-2 [K02161]

## Compounds on the reference map, across all species
1-Phosphatidyl-D-myo-inositol 4,5-bisphosphate; Phosphatidylinositol-3,4,5-trisphosphate

## Related pathways
- MAPK signaling pathway; Cytokine-cytokine receptor interaction; Phosphatidylinositol signaling system; Cell cycle; Wnt signaling pathway; ECM-receptor interaction; Regulation of actin cytoskeleton
